DTDP-L-rhamnose biosynthesis in Flavobacterium beibuense

Class: Carbohydrate biosynthesis. Proteins placed by automatic annotation (unreviewed entries).

Member: dTDP-4-dehydrorhamnose 3,5-epimerase (EC 5.1.3.13). Genes: NU09_1429 (A0A444WDJ6)
  dTDP-4-dehydro-6-deoxy-alpha-D-glucose = dTDP-4-dehydro-beta-L-rhamnose [RHEA:16969]
Member: dTDP-4-dehydrorhamnose reductase (EC 1.1.1.133). Genes: NU09_1428 (A0A444WDJ5)
  dTDP-beta-L-rhamnose + NADP(+) = dTDP-4-dehydro-beta-L-rhamnose + NADPH + H(+) [RHEA:21796]
